Solute transport > channels > mechanosensitive ion channel (MSL)
Saccharum spontaneum, MapMan bin assignment (PLAZA 5.0)

Identifier: 24.3.5
Parent bin: Solute transport > channels

Genes assigned to this bin (13):
- Sspon.01G0039430-1B
- Sspon.01G0039430-2C
- Sspon.01G0039430-3D
- Sspon.04G0006600-1A
- Sspon.04G0006600-1P
- Sspon.04G0006600-2B
- Sspon.04G0006600-2P
- Sspon.04G0006600-3C
- Sspon.04G0006600-3P
- Sspon.04G0006600-4D
- Sspon.04G0006600-4P
- Sspon.08G0012140-1A
- Sspon.08G0012140-2B
